AGORA2 Oxalobacter formigenes OXCC13: Methionine and cysteine metabolism
Organism: Oxalobacter formigenes OXCC13
20 reactions and 21 genes.
Reactions are grouped by the subsystem they have in other AGORA2 strains.

1. Methyltransferase, EC 2.1.1.-
   5 Methyltetrahydropteroyltri L glutamate + S-Adenosyl-L-homocysteine + H+ <-> S-Adenosyl-L-methionine + Tetrahydropteroyltri L glutamate  (cytoplasm)
   Genes: 556269.4.peg.2451
   MetaNetX MNXR29256

2. Adenosylhomocysteinase, EC 3.3.1.1
   S-Adenosyl-L-homocysteine + H2O <-> Adenosine + L-homocysteine  (cytoplasm)
   Genes: 556269.4.peg.866
   MetaNetX MNXR578

3. O-Acetyl-L-homoserine acetate-lyase, EC 2.5.1.49
   O-Acetyl-L-homoserine + Reduced thioredoxin + thiosulfate(2-) <-> Acetate + H+ + L-homocysteine + Sulfite + Oxidized thioredoxin  (cytoplasm)
   Genes: 556269.4.peg.64
   MetaNetX MNXR93985

4. cysteine synthase (Thiosulfate), EC 2.5.1.47
   O-Acetyl-L-serine + Reduced thioredoxin + thiosulfate(2-) <-> Acetate + L-cysteine + H+ + Sulfite + Oxidized thioredoxin  (cytoplasm)
   Genes: 556269.4.peg.1769 or 556269.4.peg.709
   MetaNetX MNXR82091

5. Cysteine Desulfhydrase, EC 4.4.1.1
   L-cysteine + H2O -> Hydrogen sulfide + Ammonium + Pyruvate  (cytoplasm)
   Genes: 556269.4.peg.551
   MetaNetX MNXR82085

6. O-acetylhomoserine (thiol)-lyase, EC 2.5.1.49
   O-Acetyl-L-homoserine + Hydrogen sulfide -> Acetate + H+ + L-homocysteine  (cytoplasm)
   Genes: 556269.4.64.peg
   MetaNetX MNXR30666

7. Cystathionine Beta-Synthase, EC 4.2.1.22
   L-homocysteine + L-serine -> L-cystathionine + H2O  (cytoplasm)
   Genes: 556269.4.1769_5.peg or 556269.4.709_7.peg
   Rhea 10115; KEGG R01290; MetaNetX MNXR97019

8. cystathionine b-lyase, EC 4.4.1.8
   L-cystathionine + H2O -> L-homocysteine + Ammonium + Pyruvate  (cytoplasm)
   Genes: 556269.4.551_18.peg
   MetaNetX MNXR93712

9. Methionine Synthase, EC 2.1.1.13
   5-Methyltetrahydrofolate + L-homocysteine -> H+ + L-methionine + 5,6,7,8-Tetrahydrofolate  (cytoplasm)
   Genes: 556269.4.924.peg
   Rhea 11175; KEGG R00946; MetaNetX MNXR101481

10. Methionine Adenosyltransferase, EC 2.5.1.6
   ATP + H2O + L-methionine -> S-Adenosyl-L-methionine + phosphate + Diphosphate  (cytoplasm)
   Genes: 556269.4.peg.74
   Rhea 21083; KEGG R00177; MetaNetX MNXR101407

11. L-methionine-S-oxide reductase, reversible, EC 1.8.4.13, 1.8.4.14
   L-Methionine Sulfoxide + Reduced thioredoxin <-> H2O + L-methionine + Oxidized thioredoxin  (cytoplasm)
   Genes: 556269.4.peg.260
   MetaNetX MNXR83306

12. 5 methyltetrahydropteroyltriglutamate homocysteine S methyltransferase, EC 2.1.1.14
   5 Methyltetrahydropteroyltri L glutamate + L-homocysteine -> L-methionine + Tetrahydropteroyltri L glutamate  (cytoplasm)
   Genes: 556269.4.2451_18.peg
   MetaNetX MNXR7613

13. O-succinylhomoserine lyase reversible, EC 4.2.99.9
   L-cysteine + O-Succinyl-L-homoserine <-> L-cystathionine + H+ + Succinate  (cytoplasm)
   Genes: 556269.4.peg.1768
   MetaNetX MNXR15065

14. cysteine synthase, EC 2.5.1.47
   O-Acetyl-L-serine + Hydrogen sulfide -> Acetate + L-cysteine + H+  (cytoplasm)
   Genes: 556269.4.1769_5.peg or 556269.4.709_7.peg
   MetaNetX MNXR30965

15. O-Acetyl-L-homoserine succinate-lyase (adding cysteine), EC 2.5.1.48
   O-Acetyl-L-homoserine + L-cysteine -> Acetate + L-cystathionine + H+  (cytoplasm)
   Genes: 556269.4.1768.peg
   MetaNetX MNXR79604

16. O-succinylhomoserine lyase (H2S), irreversible, EC 4.2.99.9
   Hydrogen sulfide + O-Succinyl-L-homoserine -> H+ + L-homocysteine + Succinate  (cytoplasm)
   Genes: 556269.4.peg.1768
   MetaNetX MNXR32404

17. homoserine O-trans-acetylase, EC 2.3.1.31
   Acetyl-CoA + L-homoserine <-> O-Acetyl-L-homoserine + CoA  (cytoplasm)
   Genes: 556269.4.830.peg
   MetaNetX MNXR3046

18. Serine acetyltransferase (EC 2.3.1.30)
   Acetyl-CoA + L-serine -> O-Acetyl-L-serine + CoA  (cytoplasm)
   Genes: 556269.4.1274_1.peg or 556269.4.2373_2.peg
   MetaNetX MNXR4808

19. O-succinylhomoserine lyase (elimination)
   H2O + O-Succinyl-L-homoserine -> 2-Oxobutanoate + H+ + Ammonium + Succinate  (cytoplasm)
   Genes: 556269.4.peg.1768

20. L-Serine Ammonia-Lyase Ec:4.3.1.17
   L-serine -> Ammonium + Pyruvate  (cytoplasm)
   Genes: 556269.4.peg.2448 and 556269.4.peg.2449
   MetaNetX MNXR84190